Geraniol degradation in Exiguobacterium sp. (strain ATCC BAA-1283 / AT1b)
Subsystem of Path2Models BMID000000141857, a genome-scale metabolic model of Exiguobacterium sp. (strain ATCC BAA-1283 / AT1b). It holds 2 reactions and 1 gene.
The model assigns no subsystems; reactions are grouped by the KEGG pathway of their KEGG reaction, so a group may be only a fragment of its pathway. Arrows are two-way because the pipeline did not curate directions.

- CoA + 5-methyl-3-oxo-4-hexenoyl-CoA <=> acetyl-CoA(4-) + 3-methylbut-2-enoyl-CoA in the intracellular. 3-methylcrotonyl-CoA:acetyl-CoA C-acyltransferase (EC 2.3.1.16), encoded by EAT1b_0816.
- CoA + 7-methyl-3-oxooct-6-enoyl-CoA OK <=> acetyl-CoA(4-) + 5-methylhex-4-enoyl-CoA in the intracellular. 7-methyl-3-oxo-6-octenoyl-CoA:acetyl-CoA C-acyltransferase (EC 2.3.1.-, 2.3.1.16), encoded by EAT1b_0816.